Organism: Methylomonas methanica MC09. Proteins placed by automatic annotation (unreviewed entries).

Sub-pathway: UDP-N-acetyl-alpha-D-glucosamine from N-acetyl-alpha-D-glucosamine 1-phosphate
Step 1 of 1: UDP-N-acetylglucosamine diphosphorylase (EC 2.7.7.23); glucosamine-1-phosphate N-acetyltransferase (EC 2.3.1.157). Genes: glmU (Metme_4503, G0A4V2)
  N-acetyl-alpha-D-glucosamine 1-phosphate + UTP + H(+) = UDP-N-acetyl-alpha-D-glucosamine + diphosphate [RHEA:13509]
  alpha-D-glucosamine 1-phosphate + acetyl-CoA = N-acetyl-alpha-D-glucosamine 1-phosphate + CoA + H(+) [RHEA:13725]

Pathway: UDP-N-acetyl-alpha-D-glucosamine biosynthesis (nucleotide-sugar biosynthesis) in Methylomonas methanica MC09.
